Organism: Zea mays ver5

Inferred computationally, by protein orthology, from the curated rice pathway; names of forms and residue numbers follow that pathway's proteins.

Steps:

Reaction 1: sucrose+sucrose->1-kestotriose+beta-D-glucose
Equation: 2 Suc → 1-kestotriose + beta-D-glucose
Takes place in: cytosol
Enzyme or catalyst: beta-fructofuranosidase, sucrose 1F-fructosyltransferase activity (EC 2.4.1.99)
Where:
  Suc = sucrose
  1-kestotriose = 1-kestose
  beta-D-glucose = D-glucopyranose
  beta-fructofuranosidase = any of Zm00001eb229460, Homologues of glycosyl hydrolases (LOC_OS04G45290.1)
  Homologues of glycosyl hydrolases (LOC_OS04G45290.1) = any of Zm00001eb427460, Zm00001eb075530

Genes (3): Zm00001eb075530, Zm00001eb229460, Zm00001eb427460

Name of the pathway: Fructan biosynthesis
Plant Reactome R-ZMY-1119360; GO: fructan biosynthetic process (GO:0010146)

Parent pathway: Carbohydrate metabolism